Peptidoglycan biosynthesis in Phaeocystidibacter luteus

Class: Cell wall biogenesis. Proteins placed by automatic annotation (unreviewed entries).

Member: D-alanine--D-alanine ligase (EC 6.3.2.4). Genes: ddl (F8C67_13160, A0A6N6RFR2)
  2 D-alanine + ATP = D-alanyl-D-alanine + ADP + phosphate + H(+) [RHEA:11224]
Member: UDP-N-acetylmuramate dehydrogenase (EC 1.3.1.98). Genes: murB (F8C67_12400, A0A6N6RDR3)
  UDP-N-acetyl-alpha-D-muramate + NADP(+) = UDP-N-acetyl-3-O-(1-carboxyvinyl)-alpha-D-glucosamine + NADPH + H(+) [RHEA:12248]
Member: glutamate racemase (EC 5.1.1.3). Genes: murI (F8C67_05515, A0A6N6RKN1)
  L-glutamate = D-glutamate [RHEA:12813]
Member: UDP-N-acetylmuramoyl-L-alanine--D-glutamate ligase (EC 6.3.2.9). Genes: murD (F8C67_05720, A0A6N6RH06)
  UDP-N-acetyl-alpha-D-muramoyl-L-alanine + D-glutamate + ATP = UDP-N-acetyl-alpha-D-muramoyl-L-alanyl-D-glutamate + ADP + phosphate + H(+) [RHEA:16429]
Member: UDP-N-acetylglucosamine 1-carboxyvinyltransferase (EC 2.5.1.7). Genes: murA (F8C67_11275, A0A6N6RGG2)
  phosphoenolpyruvate + UDP-N-acetyl-alpha-D-glucosamine = UDP-N-acetyl-3-O-(1-carboxyvinyl)-alpha-D-glucosamine + phosphate [RHEA:18681]
Member: UDP-N-acetylmuramate--L-alanine ligase (EC 6.3.2.8). Genes: murC (F8C67_05705, A0A6N6RH08)
  UDP-N-acetyl-alpha-D-muramate + L-alanine + ATP = UDP-N-acetyl-alpha-D-muramoyl-L-alanine + ADP + phosphate + H(+) [RHEA:23372]
Member: UDP-N-acetylmuramoyl-L-alanyl-D-glutamate--2,6-diaminopimelate ligase (EC 6.3.2.13). Genes: murE (F8C67_05730, A0A6N6RJB4)
  UDP-N-acetyl-alpha-D-muramoyl-L-alanyl-D-glutamate + meso-2,6-diaminopimelate + ATP = UDP-N-acetyl-alpha-D-muramoyl-L-alanyl-gamma-D-glutamyl-meso-2,6-diaminopimelate + ADP + phosphate + H(+) [RHEA:23676]
Member: UDP-N-acetylmuramoyl-tripeptide--D-alanyl-D-alanine ligase (EC 6.3.2.10). Genes: murF (F8C67_06455, A0A6N6RHF3)
  D-alanyl-D-alanine + UDP-N-acetyl-alpha-D-muramoyl-L-alanyl-gamma-D-glutamyl-meso-2,6-diaminopimelate + ATP = UDP-N-acetyl-alpha-D-muramoyl-L-alanyl-gamma-D-glutamyl-meso-2,6-diaminopimeloyl-D-alanyl-D-alanine + ADP + phosphate + H(+) [RHEA:28374]
Member: phospho-N-acetylmuramoyl-pentapeptide-transferase (EC 2.7.8.13). Genes: mraY (F8C67_05725, A0A6N6RKN9)
  UDP-N-acetyl-alpha-D-muramoyl-L-alanyl-gamma-D-glutamyl-meso-2,6-diaminopimeloyl-D-alanyl-D-alanine + di-trans,octa-cis-undecaprenyl phosphate = di-trans,octa-cis-undecaprenyl diphospho-N-acetyl-alpha-D-muramoyl-L-alanyl-D-glutamyl-meso-2,6-diaminopimeloyl-D-alanyl-D-alanine + UMP [RHEA:28386]
Member: undecaprenyldiphospho-muramoylpentapeptide beta-N-acetylglucosaminyltransferase (EC 2.4.1.227). Genes: murG (F8C67_05710, A0A6N6RI68)
  di-trans,octa-cis-undecaprenyl diphospho-N-acetyl-alpha-D-muramoyl-L-alanyl-D-glutamyl-meso-2,6-diaminopimeloyl-D-alanyl-D-alanine + UDP-N-acetyl-alpha-D-glucosamine = di-trans,octa-cis-undecaprenyl diphospho-[N-acetyl-alpha-D-glucosaminyl-(1->4)]-N-acetyl-alpha-D-muramoyl-L-alanyl-D-glutamyl-meso-2,6-diaminopimeloyl-D-alanyl-D-alanine + UDP + H(+) [RHEA:31227]
